Organism: Marinibacterium profundimaris. Proteins placed by automatic annotation (unreviewed entries).

Sub-pathway: D-ribose 5-phosphate from D-ribulose 5-phosphate (non-oxidative stage)
Step 1 of 1: ribose-5-phosphate isomerase (EC 5.3.1.6). Genes: rpiA (ATO3_16100, A0A225NI06)
  aldehydo-D-ribose 5-phosphate = D-ribulose 5-phosphate [RHEA:14657]

Sub-pathway: D-glyceraldehyde 3-phosphate and beta-D-fructose 6-phosphate from D-ribose 5-phosphate and D-xylulose 5-phosphate (non-oxidative stage)
Step 2 of 3: transaldolase (EC 2.2.1.2). Genes: tal (ATO3_15375, A0A225NG02)
  D-sedoheptulose 7-phosphate + D-glyceraldehyde 3-phosphate = D-erythrose 4-phosphate + beta-D-fructose 6-phosphate [RHEA:17053]

Sub-pathway: D-ribulose 5-phosphate from D-glucose 6-phosphate (oxidative stage)
Step 1 of 3: glucose-6-phosphate dehydrogenase (NADP(+)) (EC 1.1.1.49); glucose-6-phosphate dehydrogenase [NAD(P)(+)] (EC 1.1.1.363). Genes: zwf (ATO3_01365, A0A225NVR0)
  D-glucose 6-phosphate + NADP(+) = 6-phospho-D-glucono-1,5-lactone + NADPH + H(+) [RHEA:15841]
Step 2 of 3: 6-phosphogluconolactonase (EC 3.1.1.31). Genes: pgl (ATO3_01360, A0A225NVC0)
  6-phospho-D-glucono-1,5-lactone + H2O = 6-phospho-D-gluconate + H(+) [RHEA:12556]

Pathway: pentose phosphate pathway (carbohydrate degradation) in Marinibacterium profundimaris.
